Coenzyme A biosynthesis in Aureimonas flava

Class: Cofactor biosynthesis. Proteins placed by automatic annotation (unreviewed entries).

Sub-pathway: CoA from (R)-pantothenate
Step 1 of 5: pantothenate kinase (EC 2.7.1.33). Genes: coaA (D3218_05220, A0A3A1WPQ3)
  (R)-pantothenate + ATP = (R)-4'-phosphopantothenate + ADP + H(+) [RHEA:16373]
Step 3 of 5: phosphopantothenoylcysteine decarboxylase (EC 4.1.1.36); phosphopantothenate--cysteine ligase (CTP) (EC 6.3.2.5). Genes: coaBC (D3218_10450, A0A3A1WKN3)
  N-[(R)-4-phosphopantothenoyl]-L-cysteine + H(+) = (R)-4'-phosphopantetheine + CO2 [RHEA:16793]
  (R)-4'-phosphopantothenate + L-cysteine + CTP = N-[(R)-4-phosphopantothenoyl]-L-cysteine + CMP + diphosphate + H(+) [RHEA:19397]
Step 4 of 5: pantetheine-phosphate adenylyltransferase (EC 2.7.7.3). Genes: coaD (D3218_19365, A0A3A1WFQ2)
  (R)-4'-phosphopantetheine + ATP + H(+) = 3'-dephospho-CoA + diphosphate [RHEA:19801]
Step 5 of 5: dephospho-CoA kinase (EC 2.7.1.24). Genes: coaE (D3218_05320, A0A3A1WNX2)
  3'-dephospho-CoA + ATP = ADP + CoA + H(+) [RHEA:18245]
